Pathway: Fatty acid biosynthesis - Pseudomonas cavernae
KEGG pathway pcav00061
Organism: Pseudomonas cavernae (Prokaryotes > Bacteria > other Gammaproteobacteria > Pseudomonas)
Derived from the reference map by orthology, which does not show that the pathway is active here.
Class: Metabolism > Lipid metabolism

Fatty acid biosynthesis, elongation (module M00083, complete in this genome):
1) Acetyl-[acyl-carrier protein] + Malonyl-[acyl-carrier protein] => Acetoacetyl-[acp]. Acetyl-[acyl-carrier protein] + Malonyl-[acyl-carrier protein] <=> Acetoacetyl-[acp] + CO2 + Acyl-carrier protein (R04355, EC 2.3.1.179, 2.3.1.41). Catalysed by 3-oxoacyl-[acyl-carrier-protein] synthase I: D3880_13905, D3880_20425; 3-oxoacyl-[acyl-carrier-protein] synthase II: fabF (D3880_14025), D3880_20440.
2) Acetoacetyl-[acp] <=> (3R)-3-Hydroxybutanoyl-[acyl-carrier protein]. (3R)-3-Hydroxybutanoyl-[acyl-carrier protein] + NADP+ <=> Acetoacetyl-[acp] + NADPH + H+ (R04533, EC 1.1.1.100). Catalysed by 3-oxoacyl-[acyl-carrier protein] reductase: D3880_22335, D3880_08355, D3880_08430, D3880_10260, D3880_11875, fabG (D3880_14035), D3880_16190, D3880_17125, D3880_17680, D3880_18195, D3880_19695, fabG (D3880_20435), D3880_03895, D3880_06455.
3) (3R)-3-Hydroxybutanoyl-[acyl-carrier protein] <=> But-2-enoyl-[acyl-carrier protein]. (3R)-3-Hydroxybutanoyl-[acyl-carrier protein] <=> But-2-enoyl-[acyl-carrier protein] + H2O (R04428, EC 4.2.1.59). Catalysed by 3-hydroxyacyl-[acyl-carrier protein] dehydratase / trans-2-decenoyl-[acyl-carrier protein] isomerase: fabA (D3880_13900); 3-hydroxyacyl-[acyl-carrier-protein] dehydratase: fabZ (D3880_06690).
4) But-2-enoyl-[acyl-carrier protein] <=> Butyryl-[acp]. Butyryl-[acp] + NAD+ <=> But-2-enoyl-[acyl-carrier protein] + NADH + H+ (R04429, EC 1.3.1.9). Catalysed by enoyl-[acyl-carrier protein] reductase / trans-2-enoyl-CoA reductase (NAD+): D3880_03570.
5) Butyryl-[acp] + Malonyl-[acyl-carrier protein] => 3-Oxohexanoyl-[acp]. Butyryl-[acp] + Malonyl-[acyl-carrier protein] <=> 3-Oxohexanoyl-[acp] + CO2 + Acyl-carrier protein (R04952, EC 2.3.1.179, 2.3.1.41). Catalysed by 3-oxoacyl-[acyl-carrier-protein] synthase I: D3880_13905, D3880_20425; 3-oxoacyl-[acyl-carrier-protein] synthase II: fabF, D3880_20440.
6) 3-Oxohexanoyl-[acp] <=> (3R)-3-Hydroxyhexanoyl-[acyl-carrier protein]. (3R)-3-Hydroxyhexanoyl-[acyl-carrier protein] + NADP+ <=> 3-Oxohexanoyl-[acp] + NADPH + H+ (R04953, EC 1.1.1.100). Catalysed by 3-oxoacyl-[acyl-carrier protein] reductase: D3880_22335, D3880_08355, D3880_08430, D3880_10260, D3880_11875, fabG, D3880_16190, D3880_17125, D3880_17680, D3880_18195, D3880_19695, D3880_03895, D3880_06455.
7) (3R)-3-Hydroxyhexanoyl-[acyl-carrier protein] <=> trans-Hex-2-enoyl-[acp]. (3R)-3-Hydroxyhexanoyl-[acyl-carrier protein] <=> trans-Hex-2-enoyl-[acp] + H2O (R04954, EC 4.2.1.59). Catalysed by 3-hydroxyacyl-[acyl-carrier protein] dehydratase / trans-2-decenoyl-[acyl-carrier protein] isomerase: fabA; 3-hydroxyacyl-[acyl-carrier-protein] dehydratase: fabZ.
8) trans-Hex-2-enoyl-[acp] <=> Hexanoyl-[acp]. Hexanoyl-[acp] + NAD+ <=> trans-Hex-2-enoyl-[acp] + NADH + H+ (R04955, EC 1.3.1.9). Catalysed by enoyl-[acyl-carrier protein] reductase / trans-2-enoyl-CoA reductase (NAD+): D3880_03570.
9) Hexanoyl-[acp] + Malonyl-[acyl-carrier protein] => 3-Oxooctanoyl-[acp]. Hexanoyl-[acp] + Malonyl-[acyl-carrier protein] <=> 3-Oxooctanoyl-[acp] + CO2 + Acyl-carrier protein (R04957, EC 2.3.1.179, 2.3.1.41). Catalysed by 3-oxoacyl-[acyl-carrier-protein] synthase I: D3880_13905, D3880_20425; 3-oxoacyl-[acyl-carrier-protein] synthase II: fabF, D3880_20440.
10) 3-Oxooctanoyl-[acp] <=> (3R)-3-Hydroxyoctanoyl-[acyl-carrier protein]. (3R)-3-Hydroxyoctanoyl-[acyl-carrier protein] + NADP+ <=> 3-Oxooctanoyl-[acp] + NADPH + H+ (R04536, EC 1.1.1.100). Catalysed by 3-oxoacyl-[acyl-carrier protein] reductase: D3880_22335, D3880_08355, D3880_08430, D3880_10260, D3880_11875, fabG, D3880_16190, D3880_17125, D3880_17680, D3880_18195, D3880_19695, D3880_03895, D3880_06455.
11) (3R)-3-Hydroxyoctanoyl-[acyl-carrier protein] <=> trans-Oct-2-enoyl-[acp]. (3R)-3-Hydroxyoctanoyl-[acyl-carrier protein] <=> trans-Oct-2-enoyl-[acp] + H2O (R04537, EC 4.2.1.59). Catalysed by 3-hydroxyacyl-[acyl-carrier protein] dehydratase / trans-2-decenoyl-[acyl-carrier protein] isomerase: fabA; 3-hydroxyacyl-[acyl-carrier-protein] dehydratase: fabZ.
12) trans-Oct-2-enoyl-[acp] <=> Octanoyl-[acp]. Octanoyl-[acp] + NAD+ <=> trans-Oct-2-enoyl-[acp] + NADH + H+ (R04958, EC 1.3.1.9). Catalysed by enoyl-[acyl-carrier protein] reductase / trans-2-enoyl-CoA reductase (NAD+): D3880_03570.
13) Octanoyl-[acp] + Malonyl-[acyl-carrier protein] => 3-Oxodecanoyl-[acp]. Octanoyl-[acp] + Malonyl-[acyl-carrier protein] <=> 3-Oxodecanoyl-[acp] + CO2 + Acyl-carrier protein (R04960, EC 2.3.1.179, 2.3.1.41). Catalysed by 3-oxoacyl-[acyl-carrier-protein] synthase I: D3880_13905, D3880_20425; 3-oxoacyl-[acyl-carrier-protein] synthase II: fabF, D3880_20440.
14) 3-Oxodecanoyl-[acp] <=> (3R)-3-Hydroxydecanoyl-[acyl-carrier protein]. (3R)-3-Hydroxydecanoyl-[acyl-carrier protein] + NADP+ <=> 3-Oxodecanoyl-[acp] + NADPH (R04534, EC 1.1.1.100). Catalysed by 3-oxoacyl-[acyl-carrier protein] reductase: D3880_22335, D3880_08355, D3880_08430, D3880_10260, D3880_11875, fabG, D3880_16190, D3880_17125, D3880_17680, D3880_18195, D3880_19695, D3880_03895, D3880_06455.
15) (3R)-3-Hydroxydecanoyl-[acyl-carrier protein] <=> trans-Dec-2-enoyl-[acp]. (3R)-3-Hydroxydecanoyl-[acyl-carrier protein] <=> trans-Dec-2-enoyl-[acp] + H2O (R04535, EC 4.2.1.59). Catalysed by 3-hydroxyacyl-[acyl-carrier protein] dehydratase / trans-2-decenoyl-[acyl-carrier protein] isomerase: fabA; 3-hydroxyacyl-[acyl-carrier-protein] dehydratase: fabZ.
16) trans-Dec-2-enoyl-[acp] <=> Decanoyl-[acp]. Decanoyl-[acp] + NAD+ <=> trans-Dec-2-enoyl-[acp] + NADH + H+ (R04961, EC 1.3.1.9). Catalysed by enoyl-[acyl-carrier protein] reductase / trans-2-enoyl-CoA reductase (NAD+): D3880_03570.
17) Decanoyl-[acp] + Malonyl-[acyl-carrier protein] => 3-Oxododecanoyl-[acp]. Decanoyl-[acp] + Malonyl-[acyl-carrier protein] <=> 3-Oxododecanoyl-[acp] + CO2 + Acyl-carrier protein (R04963, EC 2.3.1.179, 2.3.1.41). Catalysed by 3-oxoacyl-[acyl-carrier-protein] synthase I: D3880_13905, D3880_20425; 3-oxoacyl-[acyl-carrier-protein] synthase II: fabF, D3880_20440.
18) 3-Oxododecanoyl-[acp] <=> (3R)-3-Hydroxydodecanoyl-[acyl-carrier protein]. (3R)-3-Hydroxydodecanoyl-[acyl-carrier protein] + NADP+ <=> 3-Oxododecanoyl-[acp] + NADPH + H+ (R04964, EC 1.1.1.100). Catalysed by 3-oxoacyl-[acyl-carrier protein] reductase: D3880_22335, D3880_08355, D3880_08430, D3880_10260, D3880_11875, fabG, D3880_16190, D3880_17125, D3880_17680, D3880_18195, D3880_19695, D3880_03895, D3880_06455.
19) (3R)-3-Hydroxydodecanoyl-[acyl-carrier protein] <=> trans-Dodec-2-enoyl-[acp]. (3R)-3-Hydroxydodecanoyl-[acyl-carrier protein] <=> trans-Dodec-2-enoyl-[acp] + H2O (R04965, EC 4.2.1.59). Catalysed by 3-hydroxyacyl-[acyl-carrier protein] dehydratase / trans-2-decenoyl-[acyl-carrier protein] isomerase: fabA; 3-hydroxyacyl-[acyl-carrier-protein] dehydratase: fabZ.
20) trans-Dodec-2-enoyl-[acp] <=> Dodecanoyl-[acyl-carrier protein]. Dodecanoyl-[acyl-carrier protein] + NAD+ <=> trans-Dodec-2-enoyl-[acp] + NADH + H+ (R04724, EC 1.3.1.9). Catalysed by enoyl-[acyl-carrier protein] reductase / trans-2-enoyl-CoA reductase (NAD+): D3880_03570.
21) Dodecanoyl-[acyl-carrier protein] + Malonyl-[acyl-carrier protein] => 3-Oxotetradecanoyl-[acp]. Dodecanoyl-[acyl-carrier protein] + Malonyl-[acyl-carrier protein] <=> 3-Oxotetradecanoyl-[acp] + CO2 + Acyl-carrier protein (R04726, EC 2.3.1.179, 2.3.1.41). Catalysed by 3-oxoacyl-[acyl-carrier-protein] synthase I: D3880_13905, D3880_20425; 3-oxoacyl-[acyl-carrier-protein] synthase II: fabF, D3880_20440.
22) 3-Oxotetradecanoyl-[acp] <=> (3R)-3-Hydroxytetradecanoyl-[acyl-carrier protein]. (3R)-3-Hydroxytetradecanoyl-[acyl-carrier protein] + NADP+ <=> 3-Oxotetradecanoyl-[acp] + NADPH + H+ (R04566, EC 1.1.1.100). Catalysed by 3-oxoacyl-[acyl-carrier protein] reductase: D3880_22335, D3880_08355, D3880_08430, D3880_10260, D3880_11875, fabG, D3880_16190, D3880_17125, D3880_17680, D3880_18195, D3880_19695, D3880_03895, D3880_06455.
23) (3R)-3-Hydroxytetradecanoyl-[acyl-carrier protein] <=> trans-Tetradec-2-enoyl-[acp]. (3R)-3-Hydroxytetradecanoyl-[acyl-carrier protein] <=> trans-Tetradec-2-enoyl-[acp] + H2O (R04568, EC 4.2.1.59). Catalysed by 3-hydroxyacyl-[acyl-carrier protein] dehydratase / trans-2-decenoyl-[acyl-carrier protein] isomerase: fabA; 3-hydroxyacyl-[acyl-carrier-protein] dehydratase: fabZ.
24) trans-Tetradec-2-enoyl-[acp] <=> Tetradecanoyl-[acp]. Tetradecanoyl-[acp] + NAD+ <=> trans-Tetradec-2-enoyl-[acp] + NADH + H+ (R04966, EC 1.3.1.9). Catalysed by enoyl-[acyl-carrier protein] reductase / trans-2-enoyl-CoA reductase (NAD+): D3880_03570.
25) Tetradecanoyl-[acp] + Malonyl-[acyl-carrier protein] => 3-Oxohexadecanoyl-[acp]. Tetradecanoyl-[acp] + Malonyl-[acyl-carrier protein] <=> 3-Oxohexadecanoyl-[acp] + CO2 + Acyl-carrier protein (R04968, EC 2.3.1.179, 2.3.1.41). Catalysed by 3-oxoacyl-[acyl-carrier-protein] synthase I: D3880_13905, D3880_20425; 3-oxoacyl-[acyl-carrier-protein] synthase II: fabF, D3880_20440.
26) 3-Oxohexadecanoyl-[acp] <=> (3R)-3-Hydroxypalmitoyl-[acyl-carrier protein]. (3R)-3-Hydroxypalmitoyl-[acyl-carrier protein] + NADP+ <=> 3-Oxohexadecanoyl-[acp] + NADPH + H+ (R04543, EC 1.1.1.100). Catalysed by 3-oxoacyl-[acyl-carrier protein] reductase: D3880_22335, D3880_08355, D3880_08430, D3880_10260, D3880_11875, fabG, D3880_16190, D3880_17125, D3880_17680, D3880_18195, D3880_19695, D3880_03895, D3880_06455.
27) (3R)-3-Hydroxypalmitoyl-[acyl-carrier protein] <=> trans-Hexadec-2-enoyl-[acp]. (3R)-3-Hydroxypalmitoyl-[acyl-carrier protein] <=> trans-Hexadec-2-enoyl-[acp] + H2O (R04544, EC 4.2.1.59). Catalysed by 3-hydroxyacyl-[acyl-carrier protein] dehydratase / trans-2-decenoyl-[acyl-carrier protein] isomerase: fabA; 3-hydroxyacyl-[acyl-carrier-protein] dehydratase: fabZ.
28) trans-Hexadec-2-enoyl-[acp] <=> Hexadecanoyl-[acp]. Hexadecanoyl-[acp] + NAD+ <=> trans-Hexadec-2-enoyl-[acp] + NADH + H+ (R04969, EC 1.3.1.9). Catalysed by enoyl-[acyl-carrier protein] reductase / trans-2-enoyl-CoA reductase (NAD+): D3880_03570.

Fatty acid biosynthesis, initiation (module M00082, complete in this genome):
1) Acetyl-CoA <=> Malonyl-CoA. ATP + Acetyl-CoA + HCO3- <=> ADP + Orthophosphate + Malonyl-CoA (R00742, EC 6.4.1.2). Catalysed by acetyl-CoA carboxylase, biotin carboxylase subunit: accC (D3880_19900); acetyl-CoA carboxylase carboxyl transferase subunit alpha: accA (D3880_06715); acetyl-CoA carboxylase carboxyl transferase subunit beta: D3880_14685; acetyl-CoA carboxylase biotin carboxyl carrier protein: D3880_19895.
2) Malonyl-CoA => Malonyl-[acyl-carrier protein]. Malonyl-CoA + Acyl-carrier protein <=> CoA + Malonyl-[acyl-carrier protein] (R01626, EC 2.3.1.39). Catalysed by [acyl-carrier-protein] S-malonyltransferase: fabD (D3880_14040).
3) From the substrate of step 1: Acetyl-CoA => Acetyl-[acyl-carrier protein]. Reaction R01624. No gene is listed for this step.
4) Acetyl-[acyl-carrier protein] + Malonyl-[acyl-carrier protein] => Acetoacetyl-[acp]. Reaction R04355 (D3880_13905, D3880_20425, fabF, D3880_20440), as in step 1 of module M00083.
  Alternative to steps 3-4: Acetyl-CoA + Malonyl-[acyl-carrier protein] => Acetoacetyl-[acp]. Acetyl-CoA + Malonyl-[acyl-carrier protein] <=> Acetoacetyl-[acp] + CoA + CO2 (R10707, EC 2.3.1.180). Catalysed by acetoacetyl-[acyl-carrier protein] synthase: D3880_21045.

Further reactions:
  Hexadecanoic acid => Palmitoyl-CoA. ATP + Hexadecanoic acid + CoA <=> AMP + Palmitoyl-CoA + Diphosphate (R01280, EC 6.2.1.3). Catalysed by long-chain-fatty-acid---CoA ligase: D3880_05625, D3880_06420, D3880_10310, D3880_13875, D3880_16145, D3880_16150, D3880_17765.
  Acyl-[acyl-carrier protein] + Malonyl-[acyl-carrier protein] => 3-Oxoacyl-[acyl-carrier protein]. Acyl-[acyl-carrier protein] + Malonyl-[acyl-carrier protein] <=> 3-Oxoacyl-[acyl-carrier protein] + CO2 + Acyl-carrier protein (R02768, EC 2.3.1.179, 2.3.1.41). Catalysed by 3-oxoacyl-[acyl-carrier-protein] synthase I: D3880_13905, D3880_20425; 3-oxoacyl-[acyl-carrier-protein] synthase II: fabF, D3880_20440.
  3-Oxoacyl-[acyl-carrier protein] <=> (3R)-3-Hydroxyacyl-[acyl-carrier protein]. (3R)-3-Hydroxyacyl-[acyl-carrier protein] + NADP+ <=> 3-Oxoacyl-[acyl-carrier protein] + NADPH + H+ (R02767, EC 1.1.1.100). Catalysed by 3-oxoacyl-[acyl-carrier protein] reductase: D3880_22335, D3880_08355, D3880_08430, D3880_10260, D3880_11875, fabG, D3880_16190, D3880_17125, D3880_17680, D3880_18195, D3880_19695, D3880_03895, D3880_06455.
  (3R)-3-Hydroxyacyl-[acyl-carrier protein] <=> trans-2,3-Dehydroacyl-[acyl-carrier protein]. (3R)-3-Hydroxyacyl-[acyl-carrier protein] <=> trans-2,3-Dehydroacyl-[acyl-carrier protein] + H2O (R10208, EC 4.2.1.59). Catalysed by 3-hydroxyacyl-[acyl-carrier protein] dehydratase / trans-2-decenoyl-[acyl-carrier protein] isomerase: fabA; 3-hydroxyacyl-[acyl-carrier-protein] dehydratase: fabZ.
  trans-2,3-Dehydroacyl-[acyl-carrier protein] <=> Acyl-[acyl-carrier protein]. Acyl-[acyl-carrier protein] + NAD+ <=> trans-2,3-Dehydroacyl-[acyl-carrier protein] + NADH + H+ (R01403, EC 1.3.1.9). Catalysed by enoyl-[acyl-carrier protein] reductase / trans-2-enoyl-CoA reductase (NAD+): D3880_03570.
  Hexadecanoyl-[acp] + Malonyl-[acyl-carrier protein] => 3-Oxostearoyl-[acp]. Hexadecanoyl-[acp] + Malonyl-[acyl-carrier protein] <=> 3-Oxostearoyl-[acp] + Acyl-carrier protein + CO2 (R07762, EC 2.3.1.179, 2.3.1.41). Catalysed by 3-oxoacyl-[acyl-carrier-protein] synthase I: D3880_13905, D3880_20425; 3-oxoacyl-[acyl-carrier-protein] synthase II: fabF, D3880_20440.
  3-Oxostearoyl-[acp] <=> (3R)-3-Hydroxyoctadecanoyl-[acyl-carrier protein]. 3-Oxostearoyl-[acp] + NADPH + H+ <=> (3R)-3-Hydroxyoctadecanoyl-[acyl-carrier protein] + NADP+ (R07763, EC 1.1.1.100). Catalysed by 3-oxoacyl-[acyl-carrier protein] reductase: D3880_22335, D3880_08355, D3880_08430, D3880_10260, D3880_11875, fabG, D3880_16190, D3880_17125, D3880_17680, D3880_18195, D3880_19695, D3880_03895, D3880_06455.
  (3R)-3-Hydroxyoctadecanoyl-[acyl-carrier protein] <=> (2E)-Octadecenoyl-[acp]. (3R)-3-Hydroxyoctadecanoyl-[acyl-carrier protein] <=> (2E)-Octadecenoyl-[acp] + H2O (R07764, EC 2.3.1.-, 4.2.1.-). Catalysed by 3-hydroxyacyl-[acyl-carrier-protein] dehydratase: fabZ.
  trans-Dec-2-enoyl-[acp] <=> cis-Dec-3-enoyl-[acp] (R07639, EC 5.3.3.14). Catalysed by 3-hydroxyacyl-[acyl-carrier protein] dehydratase / trans-2-decenoyl-[acyl-carrier protein] isomerase: fabA.
  Long-chain fatty acid => Long-chain acyl-CoA. ATP + Long-chain fatty acid + CoA <=> AMP + Diphosphate + Long-chain acyl-CoA (R00390, EC 6.2.1.3). Catalysed by long-chain-fatty-acid---CoA ligase: D3880_05625, D3880_06420, D3880_10310, D3880_13875, D3880_16145, D3880_16150, D3880_17765.

Compounds on the reference map, across all species:
Acetyl-CoA; Malonyl-CoA; Palmitoyl-CoA; Acyl-[acyl-carrier protein]; Acyl-carrier protein; Hexadecanoic acid; Malonate; Long-chain fatty acid; 3-Oxoacyl-[acyl-carrier protein]; trans-2,3-Dehydroacyl-[acyl-carrier protein]; (9Z)-Octadecenoic acid; Oleoyl-[acyl-carrier protein]; Malonyl-[acyl-carrier protein]; (3R)-3-Hydroxyacyl-[acyl-carrier protein]; Octadecanoic acid; Decanoic acid; Dodecanoic acid; Long-chain acyl-CoA; Acetyl-[acyl-carrier protein]; Octadecanoyl-[acyl-carrier protein]; cis-Dec-3-enoyl-[acp]; But-2-enoyl-[acyl-carrier protein]; (3R)-3-Hydroxybutanoyl-[acyl-carrier protein]; (3R)-3-Hydroxydecanoyl-[acyl-carrier protein]; (3R)-3-Hydroxyoctanoyl-[acyl-carrier protein]; (3R)-3-Hydroxypalmitoyl-[acyl-carrier protein]; (3R)-3-Hydroxytetradecanoyl-[acyl-carrier protein]; Dodecanoyl-[acyl-carrier protein]; Acetoacetyl-[acp]; Butyryl-[acp]; 3-Oxohexanoyl-[acp]; (3R)-3-Hydroxyhexanoyl-[acyl-carrier protein]; trans-Hex-2-enoyl-[acp]; Hexanoyl-[acp]; 3-Oxooctanoyl-[acp]; trans-Oct-2-enoyl-[acp]; Octanoyl-[acp]; 3-Oxodecanoyl-[acp]; trans-Dec-2-enoyl-[acp]; Decanoyl-[acp]; 3-Oxododecanoyl-[acp]; (3R)-3-Hydroxydodecanoyl-[acyl-carrier protein]; trans-Dodec-2-enoyl-[acp]; 3-Oxotetradecanoyl-[acp]; trans-Tetradec-2-enoyl-[acp]; Tetradecanoyl-[acp]; 3-Oxohexadecanoyl-[acp]; trans-Hexadec-2-enoyl-[acp]; Hexadecanoyl-[acp]; Octanoic acid; Tetradecanoic acid; (9Z)-Hexadecenoic acid; 3-Oxostearoyl-[acp]; (3R)-3-Hydroxyoctadecanoyl-[acyl-carrier protein]; (2E)-Octadecenoyl-[acp]; Hexadecenoyl-[acyl-carrier protein]; Long-chain acyl-[acyl-carrier protein]; n-7 Unsaturated acyl-[acyl-carrier protein]

Modules complete in this genome:
  beta-Oxidation, acyl-CoA synthesis (M00086)
  Fatty acid biosynthesis, initiation (M00082)
  Fatty acid biosynthesis, elongation (M00083)

Related pathways:
  Citrate cycle (TCA cycle); Fatty acid degradation; beta-Alanine metabolism; Glycerolipid metabolism; Glycerophospholipid metabolism; Pyruvate metabolism; Lipoic acid metabolism
